Pathway: Autophagy - other - Haliotis cracherodii (black abalone)
KEGG pathway hcra04136
Organism: Haliotis cracherodii (black abalone) (Eukaryotes > Animals > other Protostomes > Mollusks)
Genes are placed on KEGG's reference pathway by orthology. The organism may not use every step.
Only part of this genome's gene assignments is listed here.
Class: Cellular Processes > Transport and catabolism

Interactions and regulation (reference wiring, genes placed by orthology)
  139467859 [RAPTOR] binds 139470758 [MTOR].
  139470758 [MTOR] binds 139469248 [MLST8].
  The complex of 139467859 [RAPTOR] + 139470758 [MTOR] + 139469248 [MLST8] inhibits the complex of 139456323 [ULK2] + 139449387 [ATG13] + 139462347 [ATG101] by phosphorylation.
  The complex of 139467859 [RAPTOR] + 139470758 [MTOR] + 139469248 [MLST8] activates 139463897 [IGBP1].
  139463897 [IGBP1] activates 139468043 [PPP2C].
  139468043 [PPP2C] inhibits the complex of 139456323 [ULK2] + 139449387 [ATG13] + 139462347 [ATG101] by dephosphorylation.
  139456323 [ULK2] activates 139449387 [ATG13].
  139449387 [ATG13] binds 139462347 [ATG101].
  139471766 [PIK3C3] activates 1-Phosphatidyl-D-myo-inositol by phosphorylation.
  139479312 [ATG10L] activates 139468694 [ATG12].
  139474308 [ATG5] binds 139468694 [ATG12].
  139447561 [ATG16L1] binds the complex of 139468694 [ATG12] + 139474308 [ATG5].
  The complex of 139447561 [ATG16L1] + 139468694 [ATG12] + 139474308 [ATG5] activates 139447926 [ATG3].
  139444925 [ATG7] activates 139468694 [ATG12].

Genes
  139471766: phosphatidylinositol 3-kinase [K00914; EC 2.7.1.137]
  139468043: serine/threonine-protein phosphatase 2A catalytic subunit [K04382; EC 3.1.3.16]
  139470758: serine/threonine-protein kinase mTOR [K07203; EC 2.7.11.1]
  139467859: regulatory associated protein of mTOR [K07204]
  139469248: target of rapamycin complex subunit LST8 [K08266]
  139456323: serine/threonine-protein kinase ULK2 [K08269; EC 2.7.11.1]
  139449387: autophagy-related protein 13 [K08331]
  139471726: phosphoinositide-3-kinase, regulatory subunit 4 [K08333; EC 2.7.11.1]
  139463755: beclin [K08334]
  139468694: ubiquitin-like protein ATG12 [K08336]
  139444925: ubiquitin-like modifier-activating enzyme ATG7 [K08337]
  139474308: autophagy-related protein 5 [K08339]
  139447926: ubiquitin-like-conjugating enzyme ATG3 [K08343]
  139463897: immunoglobulin-binding protein 1 [K17606]
  139479312: ubiquitin-like-conjugating enzyme ATG10 [K17888]
  139447561: autophagy-related protein 16-1 [K17890]
  139442749: autophagy-related protein 2 [K17906]
  139473358: autophagy-related protein 9 [K17907]
  139468435: autophagy-related protein 18 [K17908]
  139462347: autophagy-related protein 101 [K19730]
